NAD biosynthesis in Propioniciclava coleopterorum HDW11

Genome GCF_011393335.1 (Actinomycetota); 3 of 9 orthologous groups present.

- NadD, Nicotinate mononucleotide adenylyltransferase (COG1057; EC 2.7.7.18): G7070_RS00900 (WP_166231133.1, 220 aa)
- NadE, NAD+ synthase (COG0171; EC 6.3.1.5): G7070_RS01005 (WP_166231176.1, 678 aa)
- PncC, Nicotinamide mononucleotide deamidase (COG1546; EC 3.5.1.42): G7070_RS15250 (WP_166234447.1, 163 aa)
Not found in this genome: NadB (COG0029), NadA (COG0379), NadC (COG0157), PncB (COG1488), NadR (COG1056), NadR3 (COG3172)
